Coenzyme metabolism > FMN/FAD biosynthesis
Erigeron canadensis, MapMan bin assignment (PLAZA 5.0)

Identifier: 7.10
Parent bin: Coenzyme metabolism
Child terms with annotated genes: Coenzyme metabolism > FMN/FAD biosynthesis > ribitol kinase (2); Coenzyme metabolism > FMN/FAD biosynthesis > FMN hydrolase (1); Coenzyme metabolism > FMN/FAD biosynthesis > FAD synthetase (RibF) (1); Coenzyme metabolism > FMN/FAD biosynthesis > FAD pyrophosphatase (1); Coenzyme metabolism > FMN/FAD biosynthesis > monofunctional GTP cyclohydrolase II (RibA) (1); Coenzyme metabolism > FMN/FAD biosynthesis > bifunctional GTP cyclohydrolase II (RibA) and DHBP synthase (RibB) (1); Coenzyme metabolism > FMN/FAD biosynthesis > pyrimidine deaminase (PyrD) (1); Coenzyme metabolism > FMN/FAD biosynthesis > pyrimidine reductase (PyrR) (1); Coenzyme metabolism > FMN/FAD biosynthesis > pyrimidine phosphatase (PyrP) (1); Coenzyme metabolism > FMN/FAD biosynthesis > lumazine synthase (RibE) (1); Coenzyme metabolism > FMN/FAD biosynthesis > riboflavin synthase (RibC) (1); Coenzyme metabolism > FMN/FAD biosynthesis > riboflavin kinase (1)

Coenzyme metabolism > FMN/FAD biosynthesis > ribitol kinase (2):
- ECA240G0310
- ECA240G1428

Coenzyme metabolism > FMN/FAD biosynthesis > FMN hydrolase (1):
ECA232G2571

Coenzyme metabolism > FMN/FAD biosynthesis > FAD synthetase (RibF) (1):
ECA240G3241

Coenzyme metabolism > FMN/FAD biosynthesis > FAD pyrophosphatase (1):
ECA248G2266

Coenzyme metabolism > FMN/FAD biosynthesis > monofunctional GTP cyclohydrolase II (RibA) (1):
ECA248G2818

Coenzyme metabolism > FMN/FAD biosynthesis > bifunctional GTP cyclohydrolase II (RibA) and DHBP synthase (RibB) (1):
- ECA234G3830

Coenzyme metabolism > FMN/FAD biosynthesis > pyrimidine deaminase (PyrD) (1):
ECA234G3587

Coenzyme metabolism > FMN/FAD biosynthesis > pyrimidine reductase (PyrR) (1):
- ECA236G3464

Coenzyme metabolism > FMN/FAD biosynthesis > pyrimidine phosphatase (PyrP) (1):
ECA233G4696

Coenzyme metabolism > FMN/FAD biosynthesis > lumazine synthase (RibE) (1):
ECA233G0955

Coenzyme metabolism > FMN/FAD biosynthesis > riboflavin synthase (RibC) (1):
- ECA246G0340

Coenzyme metabolism > FMN/FAD biosynthesis > riboflavin kinase (1):
ECA236G2696
